EMBL GEMs Pseudodonghicola xiamenensis DSM 18339: Alanine and Aspartate Metabolism
Organism: Pseudodonghicola xiamenensis DSM 18339
5 reactions and 9 genes.
The model file names no subsystems; reactions are grouped by the subsystem or pathway that their identifiers have in BiGG, VMH, KEGG or MetaCyc, so a group may be only a fragment of its pathway.

reaction | equation | compartment | EC | gene rule | PMID
Alanine racemase | L-Alanine <=> D-Alanine | cytosol | 5.1.1.1 | WP_028091938.1 | -
D-Amino acid dehydrogenase | D-Alanine + FAD + H2O => FADH2 + Ammonium + Pyruvate | cytosol | 1.4.99.1 | WP_028094399.1 | -
L-asparaginase | L-Asparagine + H2O => L-Aspartate + Ammonium | cytosol | 3.5.1.38 | WP_028095113.1 | -
Asparagine synthase (glutamine-hydrolysing) | L-Aspartate + ATP + L-Glutamine + H2O => AMP + L-Asparagine + L-Glutamate + H+ + Diphosphate | cytosol | 6.3.5.4 | - | -
Aspartate transaminase | 2-Oxoglutarate + L-Aspartate <=> L-Glutamate + Oxaloacetate | cytosol | 2.6.1.1 | WP_028092004.1 or WP_028092485.1 or WP_028093117.1 or WP_028093127.1 or WP_028093739.1 or WP_028094719.1 | -

Genes: WP_028091938.1, WP_028095113.1, WP_028092004.1, WP_028092485.1, WP_028093117.1, WP_028093127.1, WP_028093739.1, WP_028094719.1, WP_028094399.1